Subunit: KCTD14
Organism: Homo sapiens

Predicted complexes listed under this subunit:
- COASY, CNTROB, KCTD14 [hu.MAP3]